Organism: Zea mays M162W
Source: MaizeGDB_E2P2_M162W E2P2 pathway table (computationally predicted pathway/genome database)

Reactions in order:
1. ATP + L-aspartate + L-glutamine + H2O => AMP + diphosphate + L-asparagine + L-glutamate + H+ (EC 6.3.5.4)
   enzyme: asparagine synthase (glutamine-hydrolyzing), encoded by Zm00033ab014380, Zm00033ab031080, Zm00033ab038120, Zm00033ab038130, Zm00033ab154230, Zm00033ab172870, Zm00033ab176020, Zm00033ab370920, Zm00033ab370930, Zm00033ab402130, Zm00033ab419770

Genes (11): Zm00033ab014380, Zm00033ab031080, Zm00033ab038120, Zm00033ab038130, Zm00033ab154230, Zm00033ab172870, Zm00033ab176020, Zm00033ab370920, Zm00033ab370930, Zm00033ab402130, Zm00033ab419770

This is the pathway L-asparagine biosynthesis I

Identifier: ASPARAGINE-BIOSYNTHESIS
Pathway class: L-asparagine Biosynthesis
Linked pathways: L-aspartate -> L-aspartate biosynthesis
Evidence in the reference record: experimental

Summary (from the reference record of this pathway):
In addition to be a building block for protein synthesis, asparagine, along with glutamate, glutamine, and aspartate are used to transport nitrogen through out the plant, and they represent 70% total free amino acids in Arabidopsis. Nitrogen is first assimilated from the soil into glutamine and glutamate via glutamine synthetase and glutamate synthase, and later into aspartate and asparagine via aspartate aminotransferase and asparagine synthetase. There are six genes in Arabidopsis that encode aspartate aminotransferase, two for the cytosolic isoform (ASP2 and ASP4), two (ASP5 and AtAAT) for the chloroplast, one (ASP1) for mitochondrial, and one (ASP3) for peroxisomal. ASP2 encodes the major cytosolic isoform. It is responsible for synthesizing the bulk of aspartate in the light, which supplies the precursor for asparagine synthesis in the dark[PMID 12068109]. The chloroplast, mitochondrial and peroxisomal isoforms, along with malate dehydrogenase, are predicted to be involved in shuttling reducing powers (NADH) between subcellular compartments via the malate-aspartate shuttle[PMID 16623902]. There are three genes in Arabidopsis encoding asparagine synthetase. ASN1 and ASN2 are the predominantly expressed genes, and they are mainly detected in the shoots. ASN1 is indicated to be involved in asparagine synthesis in the dark, for nitrogen storage and transport. ASN2 is predicted to be involved in asparagine synthesis in the light, for protein biosynthesis, or for ammonia detoxification under ammonia rich conditions[PMID 9881155].
